Organism: Helianthus annuus
Source: MapMan bin assignment (PLAZA 5.0)

Genes assigned to this bin (1):
- HanXRQChr12g0373111

MapMan bin: Cell cycle organisation > mitosis and meiosis > chromatin condensation > condensin II complex > component CAP-G2
Identifier: 13.3.1.3.2
Parent bin: Cell cycle organisation > mitosis and meiosis > chromatin condensation > condensin II complex
